Organism: Methylobacterium aquaticum. Proteins placed by automatic annotation (unreviewed entries).

Sub-pathway: CDP-diacylglycerol from sn-glycerol 3-phosphate
Step 3 of 3: phosphatidate cytidylyltransferase (EC 2.7.7.41). Genes: cdsA (Maq22A_c20360, A0A0C6F388), VP06_12785 (A0A0J6SN78)
  a 1,2-diacyl-sn-glycero-3-phosphate + CTP + H(+) = a CDP-1,2-diacyl-sn-glycerol + diphosphate [RHEA:16229]

Pathway: CDP-diacylglycerol biosynthesis (phospholipid metabolism) in Methylobacterium aquaticum.
